L-methionine biosynthesis via de novo pathway in Aquisalibacillus elongatus

Class: Amino-acid biosynthesis. Proteins placed by automatic annotation (unreviewed entries).

Sub-pathway: L-homoserine from L-aspartate
Step 1 of 3: aspartate kinase (EC 2.7.2.4). Genes: EDC24_0562 (A0A3N5C0S5), EDC24_0827 (A0A3N5CF62)
  L-aspartate + ATP = 4-phospho-L-aspartate + ADP [RHEA:23776]
Step 2 of 3: aspartate-semialdehyde dehydrogenase (EC 1.2.1.11). Genes: asd (EDC24_0828, A0A3N5C8Q9)
  L-aspartate 4-semialdehyde + phosphate + NADP(+) = 4-phospho-L-aspartate + NADPH + H(+) [RHEA:24284]
Step 3 of 3: homoserine dehydrogenase (EC 1.1.1.3). Genes: EDC24_2247 (A0A3N5B4B8), EDC24_1921 (A0A3N5C9R6)
  L-homoserine + NADP(+) = L-aspartate 4-semialdehyde + NADPH + H(+) [RHEA:15761]

Sub-pathway: O-acetyl-L-homoserine from L-homoserine
Step 1 of 1: homoserine O-acetyltransferase (EC 2.3.1.31). Genes: metXA (EDC24_1923, A0A3N5B7W3)
  L-homoserine + acetyl-CoA = O-acetyl-L-homoserine + CoA [RHEA:13701]
